L-tryptophan biosynthesis in Pseudaquabacterium pictum

Class: Amino-acid biosynthesis. Proteins placed by automatic annotation (unreviewed entries).

Sub-pathway: L-tryptophan from chorismate
Step 1 of 5: anthranilate synthase (EC 4.1.3.27). Genes: trpE (AQPW35_49890, A0A480B497)
  chorismate + L-glutamine = anthranilate + pyruvate + L-glutamate + H(+) [RHEA:21732]
Step 2 of 5: anthranilate phosphoribosyltransferase (EC 2.4.2.18). Genes: trpD (AQPW35_49860, A0A480B1Z7)
  N-(5-phospho-beta-D-ribosyl)anthranilate + diphosphate = 5-phospho-alpha-D-ribose 1-diphosphate + anthranilate [RHEA:11768]
Step 3 of 5: phosphoribosylanthranilate isomerase (EC 5.3.1.24). Genes: trpF_1 (AQPW35_22480, A0A480AS95), trpF_2 (AQPW35_38280, A0A480AXB4)
  N-(5-phospho-beta-D-ribosyl)anthranilate = 1-(2-carboxyphenylamino)-1-deoxy-D-ribulose 5-phosphate [RHEA:21540]
Step 4 of 5: indole-3-glycerol-phosphate synthase (EC 4.1.1.48). Genes: trpC (AQPW35_49850, A0A480AWP5)
  1-(2-carboxyphenylamino)-1-deoxy-D-ribulose 5-phosphate + H(+) = (1S,2R)-1-C-(indol-3-yl)glycerol 3-phosphate + CO2 + H2O [RHEA:23476]
Step 5 of 5: tryptophan synthase (EC 4.2.1.20). Genes: trpA (AQPW35_22500, A0A480AND8), trpB_1 (AQPW35_10680, A0A480ANP9), trpB_2 (AQPW35_22490, A0A480AWJ5)
  (1S,2R)-1-C-(indol-3-yl)glycerol 3-phosphate + L-serine = D-glyceraldehyde 3-phosphate + L-tryptophan + H2O [RHEA:10532]
